Coenzyme metabolism > iron-sulfur cluster assembly machinery > plastidial SUF system > assembly phase > SUF-BCD scaffold complex
Arabidopsis thaliana, MapMan bin assignment (PLAZA 5.0)

Identifier: 7.11.1.1.1
Parent bin: Coenzyme metabolism > iron-sulfur cluster assembly machinery > plastidial SUF system > assembly phase
Child terms with annotated genes: Coenzyme metabolism > iron-sulfur cluster assembly machinery > plastidial SUF system > assembly phase > SUF-BCD scaffold complex > component SUF-B (1); Coenzyme metabolism > iron-sulfur cluster assembly machinery > plastidial SUF system > assembly phase > SUF-BCD scaffold complex > component SUF-C (1); Coenzyme metabolism > iron-sulfur cluster assembly machinery > plastidial SUF system > assembly phase > SUF-BCD scaffold complex > component SUF-D (1)

Coenzyme metabolism > iron-sulfur cluster assembly machinery > plastidial SUF system > assembly phase > SUF-BCD scaffold complex > component SUF-B (1):
- ABCI8 (ATP binding cassette protein 1)

Coenzyme metabolism > iron-sulfur cluster assembly machinery > plastidial SUF system > assembly phase > SUF-BCD scaffold complex > component SUF-C (1):
- NAP7 (non-intrinsic ABC protein 7)

Coenzyme metabolism > iron-sulfur cluster assembly machinery > plastidial SUF system > assembly phase > SUF-BCD scaffold complex > component SUF-D (1):
- ABCI7 (non-intrinsic ABC protein 6)
